A KEGG organism pathway
Organism: Salmonella bongori NCTC 12419 (Prokaryotes > Bacteria > Enterobacteria > Salmonella)
Genes are placed on KEGG's reference pathway by orthology. The organism may not use every step.

Reactions:
- L-Aspartate => 4-Phospho-L-aspartate. ATP + L-Aspartate <=> ADP + 4-Phospho-L-aspartate (R00480, EC 2.7.2.4). Catalysed by aspartate kinase: lysC (SBG_3665); bifunctional aspartokinase / homoserine dehydrogenase 1: thrA (SBG_0001); bifunctional aspartokinase / homoserine dehydrogenase 2: metL (SBG_3600).
- Sulfate => Adenylyl sulfate. ATP + Sulfate <=> Diphosphate + Adenylyl sulfate (R00529, EC 2.7.7.4). Catalysed by sulfate adenylyltransferase subunit 1: cysN (SBG_2548); sulfate adenylyltransferase subunit 2: cysD (SBG_2549).
- Pyruvate + L-Aspartate 4-semialdehyde => (2S,4S)-4-Hydroxy-2,3,4,5-tetrahydrodipicolinate. L-Aspartate 4-semialdehyde + Pyruvate <=> (2S,4S)-4-Hydroxy-2,3,4,5-tetrahydrodipicolinate + H2O (R10147, EC 4.3.3.7). Catalysed by 4-hydroxy-tetrahydrodipicolinate synthase: dapA (SBG_2269).
- (2S,4S)-4-Hydroxy-2,3,4,5-tetrahydrodipicolinate => 2,3,4,5-Tetrahydrodipicolinate. 2,3,4,5-Tetrahydrodipicolinate + NAD+ + H2O <=> (2S,4S)-4-Hydroxy-2,3,4,5-tetrahydrodipicolinate + NADH + H+ (R04198, EC 1.17.1.8). Catalysed by 4-hydroxy-tetrahydrodipicolinate reductase: dapB (SBG_0048).
- (2S,4S)-4-Hydroxy-2,3,4,5-tetrahydrodipicolinate => 2,3,4,5-Tetrahydrodipicolinate. 2,3,4,5-Tetrahydrodipicolinate + NADP+ + H2O <=> (2S,4S)-4-Hydroxy-2,3,4,5-tetrahydrodipicolinate + NADPH + H+ (R04199, EC 1.17.1.8). Catalysed by 4-hydroxy-tetrahydrodipicolinate reductase: dapB.

Other genes on the map:
- asd (SBG_3133): aspartate-semialdehyde dehydrogenase [K00133; EC 1.2.1.11]

Name of this pathway: Monobactam biosynthesis - Salmonella bongori NCTC 12419
KEGG pathway sbg00261
Class: Metabolism > Biosynthesis of other secondary metabolites

Monobactams are beta-lactam antibiotics containing a monocyclic beta-lactam nucleus, which is structurally different from penicillin and cephalosporin core structures with another fused ring. This diagram shows biosynthesis of nocardicin A, a naturally occurring monobactam, via the pentapeptide formed by condensation of L-4-hydroxyphenylglycine (L-pHPG), L-arginine and L-serine. Other naturally occurring monobactams are also shown but the biosynthetic pathway is not yet fully characterized. Sulfazecin and other 3-aminomonobactamic acid derivatives are derived from serine or threonine, and tabtoxinine-beta-lactam is a phytotoxin. Aztreonam, a synthetic monobactam originally isolated as SQ 26,180 from Chromobacterium violaceum, is the first clinically used monobactam.
